Acetoin degradation in Streptomyces candidus

Class: Ketone degradation. Proteins placed by automatic annotation (unreviewed entries).

Other members. Genes: HNQ79_001190 (A0A7X0HBV5)
